Organism: Trifolium medium. Proteins placed by automatic annotation (unreviewed entries).

Other members. Genes: A0A392PI15

Pathway: UDP-N-acetyl-alpha-D-glucosamine biosynthesis (nucleotide-sugar biosynthesis) in Trifolium medium.
